Glutathione metabolism in Hymenobacter persicinus

Class: Sulfur metabolism. Proteins placed by automatic annotation (unreviewed entries).

Member: glutathione gamma-glutamate hydrolase (EC 3.4.19.13); gamma-glutamyltransferase (EC 2.3.2.2). Genes: ggt (EWM57_11475, A0A4Q5LAR8)
  an S-substituted glutathione + H2O = an S-substituted L-cysteinylglycine + L-glutamate [RHEA:59468]
  an N-terminal (5-L-glutamyl)-[peptide] + an alpha-amino acid = 5-L-glutamyl amino acid + an N-terminal L-alpha-aminoacyl-[peptide] [RHEA:23904]
  glutathione + H2O = L-cysteinylglycine + L-glutamate [RHEA:28807]
